Organism: Oropetium thomaeum
Source: MapMan bin assignment (PLAZA 5.0)

Genes assigned to this bin (5):
Ot_Chr1_g14303, Ot_Chr2_g06469, Ot_Chr3_g17762, Ot_Chr4_g22641, Ot_Chr6_g11992

MapMan bin: RNA biosynthesis > transcriptional regulation > NIN-like  transcription factor superfamily > transcription factor (NLP)
Identifier: 15.5.6.2
Parent bin: RNA biosynthesis > transcriptional regulation > NIN-like  transcription factor superfamily
